Glycolysis / Gluconeogenesis in unclassified Rhodospirillales (metagenomic species pangenome msp_0718)
Subsystem of Gut microbiome atlas model msp_0718, a genome-scale metabolic model of unclassified Rhodospirillales (metagenomic species pangenome msp_0718). It holds 20 reactions.
The model file names no subsystems; reactions are grouped by the subsystem or pathway that their identifiers have in BiGG, VMH, KEGG or MetaCyc, so a group may be only a fragment of its pathway.

reaction | equation | compartment | EC | gene rule | PMID
rxn00305: GTP:oxaloacetate carboxy-lyase (transphosphorylating) | Oxaloacetate + GTP + H+ -> CO2 + GDP + Phosphoenolpyruvate | cytosol | 4.1.1.32 | - | -
rxn00148: ATP:pyruvate O2-phosphotransferase | ADP + Phosphoenolpyruvate -> ATP + Pyruvate | cytosol | 2.7.1.40 | - | -
rxn00011: pyruvate:thiamin diphosphate acetaldehydetransferase | Pyruvate + TPP + H+ -> CO2 + 2-Hydroxyethyl-ThPP | cytosol | 1.2.4.1, 2.2.1.6, 4.1.1.1 | - | -
rxn00499: (S)-Lactate:NAD+ oxidoreductase | NADH + Pyruvate + H+ -> NAD + L-Lactate | cytosol | 1.1.1.27 | - | -
rxn13974: pyruvate:ferredoxin 2-oxidoreductase (CoA-acetylating) | CoA + Pyruvate + 2 Oxidizedferredoxin -> CO2 + Acetyl-CoA + 2 H+ + 2 Reducedferredoxin | cytosol | 1.2.7.1 | - | -
rxn00459: 2-Phospho-D-glycerate hydro-lyase | 2-Phospho-D-glycerate <-> H2O + Phosphoenolpyruvate | cytosol | 4.2.1.11 | - | -
rxn00519: ITP:oxaloacetate carboxy-lyase (transphosphorylating) | Oxaloacetate + H+ + ITP -> CO2 + Phosphoenolpyruvate + IDP | cytosol | 4.1.1.32 | - | -
rxn00536: Ethanol:NADP+ oxidoreductase | NADP + Ethanol <-> NADPH + H+ + Acetaldehyde | cytosol | 1.1.1.2, 1.1.1.71 | - | -
rxn00506: Acetaldehyde:NAD+ oxidoreductase | H2O + NAD + Acetaldehyde -> NADH + Acetate + 2 H+ | cytosol | 1.2.1.3, 1.2.1.5 | - | -
rxn00543: Ethanol:NAD+ oxidoreductase | NAD + Ethanol <-> NADH + H+ + Acetaldehyde | cytosol | 1.1.1.1, 1.1.1.71 | - | -
rxn00704: alpha-D-Glucose 1-phosphate 1,6-phosphomutase | Glucose-1-phosphate <-> D-glucose-6-phosphate | cytosol | 5.4.2.2, 5.4.2.5 | - | -
rxn01977: alpha-D-Glucose 6-phosphate ketol-isomerase | D-glucose-6-phosphate <-> beta-D-Glucose 6-phosphate | cytosol | 5.1.3.15, 5.3.1.9 | - | -
rxn02380: beta-D-Glucose 6-phosphate ketol-isomerase | beta-D-Glucose 6-phosphate <-> D-fructose-6-phosphate | cytosol | 5.3.1.9 | - | -
rxn00747: D-Glyceraldehyde-3-phosphate ketol-isomerase | Glyceraldehyde3-phosphate <-> Glycerone-phosphate | cytosol | 5.3.1.1 | - | -
rxn00781: D-Glyceraldehyde-3-phosphate:NAD+ oxidoreductase(phosphorylating) | NAD + Phosphate + Glyceraldehyde3-phosphate <-> NADH + 1,3-Bisphospho-D-glycerate | cytosol | 1.2.1.12, 1.2.1.13, 1.2.1.59 | - | -
rxn01100: ATP:3-phospho-D-glycerate 1-phosphotransferase | ADP + 1,3-Bisphospho-D-glycerate -> ATP + H+ + 3-Phosphoglycerate | cytosol | 2.7.2.3 | - | -
rxn01106: 2-Phospho-D-glycerate 2,3-phosphomutase | 2-Phospho-D-glycerate <-> 3-Phosphoglycerate | cytosol | 5.4.2.1, 5.4.2.4 | - | -
rxn01171: alpha-D-Glucose 1-epimerase | D-Glucose <-> beta-D-Glucose | cytosol | 5.1.3.3 | - | -
rxn01169: ATP:D-glucose 6-phosphotransferase | ATP + beta-D-Glucose -> ADP + beta-D-Glucose 6-phosphate | cytosol | 2.7.1.1, 2.7.1.2 | - | -
rxn06231: Protein-N(pai)-phosphohistidine:sugar N(pai)-phosphotransferase | D-Glucose + H+ + Protein N-pros-phosphohistidine -> D-glucose-6-phosphate + Protein histidine | cytosol | 2.7.1.69 | - | -